Regulation of Complement cascade

Organism: Rattus norvegicus
Source: Reactome R-RNO-977606; GO: regulation of complement activation (GO:0030449)

Inferred computationally, by protein orthology, from the curated human pathway; names of forms and residue numbers follow that pathway's proteins.

Part of: Complement cascade

References, PMID: 15476920, 19730437, 21979047, 20720586, 18197169, 16011850

Steps, following the curated links (steps without a link are placed after those that make their inputs):

Step 1. Complement factor I complex formation
Reaction: CFI(19-335) (Cfi) + CFI(340-583) (Cfi) => CFI
Location: extracellular region
Where:
  CFI = complex of CFI(19-335) (Cfi), CFI(340-583) (Cfi)
References, PMID: 301546, 2956252
Leads to: step 3, step 7

Step 2. Factor H binds to C3b
Reaction: CFH + C3b => CFH:C3b
Location: extracellular region
Where:
  C3b = complex of C3(23-667), C3(749-1663)
  CFH:C3b = complex of CFH, C3b
References, PMID: 1067618, 301546
Follows, from another pathway: Cleavage of C3 by C3 convertases (in Activation of C3 and C5)
Leads to: step 3

Step 3. Complement factor I binds to extracellular Factor H:C3b
Reaction: CFH:C3b + CFI => CFI:CFH:C3b
Location: extracellular region
Where:
  CFI:CFH:C3b = complex of CFH:C3b, CFI
References, PMID: 6219696
Leads to: step 4

Step 4. Factor I inactivates plasma Factor H-bound C3b
Reaction: CFI:CFH:C3b => CFH + CFI + C3(1304-1320) + iC3b
Location: extracellular region
Enzyme or catalyst: CFI:CFH:C3b, serine-type endopeptidase activity (active unit: CFI) (EC 3.4.21.-)
Where:
  iC3b = complex of C3(749-1303), C3(1321-1663), C3(23-667)
References, PMID: 6219696

Step 5. Factor H binds host cell surface markers
Reaction: CFH [extracellular region] + Host cell surface [plasma membrane] => CFH:Host cell surface [plasma membrane]
Where:
  Host cell surface = complex of Cell surface, Heparins, Sialic acid
  Sialic acid = 9-O-acetylneuraminic acid
  CFH:Host cell surface = complex of CFH, Host cell surface
References, PMID: 16192651, 762425
Leads to: step 6

Step 6. Factor H binds to membrane-associated C3b
Reaction: Cell surface:C3b [plasma membrane] + CFH, CFHR3 [extracellular region] => Cell surface:FH,FHR3:C3b [plasma membrane]
Activators (+): CFH:Host cell surface [plasma membrane]
Where:
  Cell surface:C3b = complex of Cell surface, C3b
  CFH, CFHR3 = any of CFH, Homologues of CFHR3
  Homologues of CFHR3 = any of A0A8I6A1C5(19-330), Cfhr1(19-330)
  Cell surface:FH,FHR3:C3b = complex of Cell surface:C3b, CFH, CFHR3
References, PMID: 1067618
Follows, from another pathway: C3b binds to cell surface (in Alternative complement activation)
Leads to: step 7

Step 7. Complement factor I binds to membrane-associated Factor H:C3b
Reaction: CFI [extracellular region] + Cell surface:FH,FHR3:C3b [plasma membrane] => CFI:CFH,FHR3:C3b [plasma membrane]
Where:
  CFI:CFH,FHR3:C3b = complex of CFI, Cell surface:FH,FHR3:C3b
References, PMID: 3848661
Leads to: step 8

Step 8. Factor I inactivates Factor H-boundC3b
Reaction: CFI:CFH,FHR3:C3b [plasma membrane] => CFI:CFH,FHR3:iC3b [plasma membrane] + C3(1304-1320) [extracellular region]
Enzyme or catalyst: CFI:CFH,FHR3:C3b [plasma membrane], serine-type endopeptidase activity (active unit: CFI) (EC 3.4.21.-)
Where:
  CFI:CFH,FHR3:iC3b = complex of CFI, Cell surface:FH,FHR3:C3b
References, PMID: 6219696, 3848661

Step 9. CD46 binds C3b
Reaction: Cell surface:C3b + CD46 => CD46:Cell surface:C3b
Location: plasma membrane
Where:
  CD46:Cell surface:C3b = complex of Cell surface:C3b, CD46
References, PMID: 12055245, 1910685, 2481448
Leads to: step 10

Step 10. Complement factor I binds to MCP, CR1:C4b, C3b
Reaction: CFI [extracellular region] + CD46, CR1:C4b:C3b complexes [plasma membrane] => CFI:CD46, CR1:C4b, C3b complexes [plasma membrane]
Where:
  CD46, CR1:C4b:C3b complexes = any of CD46:Cell surface:C3b, CD46:Cell surface:C4b, CR1:C3b, CR1:C4b
  CD46:Cell surface:C4b = complex of Cell surface:C4b, CD46
  Cell surface:C4b = complex of Cell surface, C4b
  C4b = any of deamidated-Q1013-C4A-derived C4b, deamidated, estrer-crosslinked-Q1013-C4B-derived C4b
  deamidated-Q1013-C4A-derived C4b = complex of Homologues of C4A(20-675), Homologues of C4A(1454-1744), Homologues of dNQ-C4A(757-1446)
  Homologues of C4A(20-675) = any of C4A(20-675), C4b(20-675)
  Homologues of C4A(1454-1744) = any of C4A(1454-1744), C4b(1454-1744)
  Homologues of dNQ-C4A(757-1446) = any of dNQ-C4A(757-1446), C4b(757-1446) {deamidated L-glutamine at 1013}
  dNQ-C4A(757-1446): with deamidated L-glutamine at 1013
  deamidated, estrer-crosslinked-Q1013-C4B-derived C4b = complex of dNQ, ester crosslinked-C4B(757-1446) (C4a), C4A(1454-1744), C4A(20-675)
  dNQ, ester crosslinked-C4B(757-1446) (C4a): with deamidated L-glutamine at 1013, ester crosslinked residues at 1013
  CR1:C3b = complex of C3b, Cr1l
  CR1:C4b = complex of Cell surface:C4b, Cr1l
  CFI:CD46, CR1:C4b, C3b complexes = complex of CFI, CD46, CR1:C4b:C3b complexes
References, PMID: 6214588, 1386357
Leads to: step 11

Step 11. Factor I inactivates MCP/CR1-bound C4b/C3b
Reaction: CFI:CD46, CR1:C4b, C3b complexes [plasma membrane] => 2 C4d, iC3b [plasma membrane] + 2 C4c, C3f [extracellular region] + CFI [extracellular region] + 2 CD46, CR1 [plasma membrane]
Enzyme or catalyst: CFI:CD46, CR1:C4b, C3b complexes [plasma membrane], serine-type endopeptidase activity (EC 3.4.21.-)
Where:
  C4d, iC3b = any of iC3b, C4d
  C4d = any of C4 (C4a)(957-1336), Homologues of C4A(957-1336)
  Homologues of C4A(957-1336) = any of C4 (C4a)(957-1336), C4b(957-1336)
  C4c, C3f = any of C3(1304-1320), C4c
  C4c = any of C4A-derived C4c, C4B-derived C4c
  C4A-derived C4c = complex of Homologues of C4A(20-675), Homologues of C4A alpha4 fragment, Homologues of C4A alpha3, Homologues of C4A(1454-1744)
  Homologues of C4A alpha4 fragment = any of C4 (C4a)(1337-1446), C4b(1337-1446)
  Homologues of C4A alpha3 = any of C4 (C4a)(680-956), C4b(680-956)
  C4B-derived C4c = complex of C4A(1454-1744), C4 (C4a)(1337-1446), C4 (C4a)(680-956), C4A(20-675)
  CD46, CR1 = any of CD46, Cr1l
References, PMID: 7391570, 6214588, 1386357, 702059, 3295051
Leads to: step 12

Step 12. Factor I cleaves iC3b
Reaction: CR1:iC3b [plasma membrane] => C3c [extracellular region] + Cr1l [plasma membrane] + C3(955-1303) [plasma membrane]
Enzyme or catalyst: CFI [extracellular region], serine-type endopeptidase activity (EC 3.4.21.-)
Where:
  CR1:iC3b = complex of iC3b, Cr1l
  C3c = complex of C3(749-954), C3(1321-1663), C3(23-667)
References, PMID: 7175439, 1708808, 2971659, 11466369, 6607952, 21788512

Step 13. CR1 binds C3bBb/C4bC2a
Reaction: Cell surface:C4b:C2a + 2 Cr1l => CR1:C4bC2a
Location: plasma membrane
Where:
  Cell surface:C4b:C2a = complex of Cell surface:C4b, C2 (Cfb)
  CR1:C4bC2a = complex of Cell surface:C4b:C2a, Cr1l
References, PMID: 293688
Follows, from another pathway: Formation of Classical C3 convertase (C4b:C2a complex) (in Initial triggering of complement)

Step 14. C1-Inh binds Antigen: antibody: C1 complex activated C1r, C1s
Reaction: Antigen:IgG:C1Q:2x Activated C1R:2x Activated C1S [plasma membrane] + 4 Serping1 [extracellular region] => Antigen:IgG:C1Q:2xActivated C1R:2xActivated C1S [plasma membrane]
Where:
  Antigen:IgG:C1Q:2x Activated C1R:2x Activated C1S = complex of C1Q:2x Activated C1R:2x Activated C1S, Antigen:IgG
  C1Q:2x Activated C1R:2x Activated C1S = complex of 2x Activated C1R:2x Activated C1S, C1Q
  2x Activated C1R:2x Activated C1S = complex of 2 Activated C1R, 2 Activated C1S
  Activated C1R = complex of C1R C-terminal fragment (C1r), C1R N-terminal fragment (C1r)
  Activated C1S = complex of C1S C-terminal fragment (C1s), C1S N-terminal fragment (C1s)
  C1Q = complex of 6 C1Q subunit (C1QA:C1QB:C1QC heterotrimer)
  C1Q subunit (C1QA:C1QB:C1QC heterotrimer) = complex of C1QB, C1QA, C1QC
  Antigen:IgG = complex of Antigen, IgG
  IgG = complex of 2 IgG Heavy Chain, 2 Ig Antibody Light Chain
  IgG Heavy Chain = complex of IgG C region, Ig Heavy Chain V Region
  IgG C region = any of Homologues of IGHG1, Homologues of IGHG3
  Homologues of IGHG1 = any of P20759(1-399), P20762(1-399)
  Homologues of IGHG3 = any of P20759(1-446), P20762(1-446)
  Ig Heavy Chain V Region = any of Homologues of IgH heavy chain V-III region VH26 precursor, Homologues of Ig heavy chain V-I region EU, Homologues of IGHV1-2, M0RBD5, Homologues of Ig heavy chain V-II region NEWM, Homologues of Ig heavy chain V-II region OU, Homologues of Ig heavy chain V-III region BRO, Homologues of Ig heavy chain V-III region DOB, Homologues of Ig heavy chain V-II region ARH-77
  Homologues of IgH heavy chain V-III region VH26 precursor = any of ENSRNOG00000063707 homologue A0A8I5Y662, ENSRNOG00000064481 homologue A0A8I5Y9S1, ENSRNOG00000067603 homologue A0A8I6A6C3, ENSRNOG00000062915 homologue A0A8I6A938, IgH  heavy chain V-III region VH26 precursor homologue A0A8I6AD89, IgH  heavy chain V-III region VH26 precursor homologue A0A8I6AEB7, ENSRNOG00000063148 homologue A0A8I6AEV5, ENSRNOG00000066971 homologue A0A8I6AH36, ENSRNOG00000062682 homologue A0A8I6AKK2, IgH  heavy chain V-III region VH26 precursor homologue A0A8I6AM09, IgH  heavy chain V-III region VH26 precursor homologue A0A8I6AP25, ENSRNOG00000062976 homologue F1LYU3
  Homologues of Ig heavy chain V-I region EU = any of A0A8I5Y4D3, A0A8I5Y817, A0A8I5Y846, A0A8I5YB87, Ighl12, ENSRNOG00000064886 (Ighl12), ENSRNOG00000063549 (Ighv-ps3), A0A8I6A6W7, ENSRNOG00000062685, ENSRNOG00000062820, A0A8I6ADW6, ENSRNOG00000070415, A0A8I6AHX6, A0A8I6AI27, A0A8I6AIU4, A0A8I6AJQ0, ENSRNOG00000063713 homologue A0A8I6AKH5, A0A8I6ANR9, ENSRNOG00000064490 (LOC120093169), A0A8I6AUX9, A0A8I6G2R9, A0A8I6GB19, A0A8I6GB78, A0A8I6GB90, D3ZC54, D3ZCD6, D3ZWD9, F1LYM5, M0R692, M0RE02
  Homologues of IGHV1-2 = any of IGHV1-2, Ighl12, IGHV1-2 (Ighl12), IGHV1-2 (Ighv-ps3), IGHV1-2 (ENSRNOG00000062685), IGHV1-2 (ENSRNOG00000062820), IGHV1-2 (ENSRNOG00000070415), IGHV1-2 (LOC120093169), IGHV1-2 homologue D3ZC54, IGHV1-2 homologue D3ZCD6, IGHV1-2 homologue D3ZWD9, IGHV1-2 homologue F1LYM5, IGHV1-2 homologue M0R692, IGHV1-2 homologue M0RE02
  Homologues of Ig heavy chain V-II region NEWM = any of ENSRNOG00000069940, ENSRNOG00000063341, AABR07065781.1, AABR07065812.2
  Homologues of Ig heavy chain V-II region OU = any of AABR07065813.1, A0A0G2K980, ENSRNOG00000066926, ENSRNOG00000065191 (Ighl4), ENSRNOG00000065690, ENSRNOG00000067643, ENSRNOG00000070832 homologue A0A8I6GE36, D3ZMY4, M0RBD5
  Homologues of Ig heavy chain V-III region BRO = any of ENSRNOG00000063707 homologue A0A8I5Y662, ENSRNOG00000064481 homologue A0A8I5Y9S1, ENSRNOG00000067603 homologue A0A8I6A6C3, ENSRNOG00000062915 homologue A0A8I6A938, A0A8I6AD89, A0A8I6AEB7, ENSRNOG00000063148 homologue A0A8I6AEV5, ENSRNOG00000066971 homologue A0A8I6AH36, ENSRNOG00000062682 homologue A0A8I6AKK2, A0A8I6AM09, A0A8I6AP25, ENSRNOG00000062976 homologue F1LYU3
  Homologues of Ig heavy chain V-III region DOB = any of A0A8I6A583, A0A8I6A8M8, A0A8I6ALW9, ENSRNOG00000067897 homologue A0A8I6GIW0, ENSRNOG00000065283 homologue M0R7Q2, M0RCL7
  Homologues of Ig heavy chain V-II region ARH-77 = any of ENSRNOG00000069940, ENSRNOG00000063341, AABR07065781.1, AABR07065812.2
  Ig Antibody Light Chain = any of Immunoglobulin Kappa Light Chain, Immunoglobulin Lambda Light Chain
  Immunoglobulin Kappa Light Chain = complex of Ig Kappa Light Chain V Region, Homologues of IGKC
  Ig Kappa Light Chain V Region = any of IGKV4-1(21-?) homologue A0A8I6G8Z3, ENSRNOG00000070159, Homologues of IGKVA18(21-?), ENSRNOG00000064041, Homologues of Ig kappa chain V-I region AG, Homologues of Ig kappa chain V-I region BAN, A0A8I5ZQ09, Ig kappa chain V-I region Daudi homologue A0A8I5ZQ09, ENSRNOG00000064085, Ig kappa chain V-II region RPMI 6410 homologue A0A8I6AJ98, Igkvl13, Homologues of IGHV1-2, Homologues of IGKV2D-30
  Homologues of IGKVA18(21-?) = any of ENSRNOG00000066406 homologue A0A8I6AI41, ENSRNOG00000070812 homologue A0A8I6GHG7
  Homologues of Ig kappa chain V-I region AG = any of ENSRNOG00000069193 homologue A0A8I5ZN60, A0A8I6AA60
  Homologues of Ig kappa chain V-I region BAN = any of ENSRNOG00000066904 homologue A0A8I5Y735, A0A8I5Y7P7, A0A8I5ZMM5, ENSRNOG00000069193 homologue A0A8I5ZN60, A0A8I5ZNF0, A0A8I6A2E5, A0A8I6AA60, A0A8I6ACJ3, A0A8I6AFL1, ENSRNOG00000066072 (LOC108349283), A0A8I6AHX0, A0A8I6ANN1, ENSRNOG00000070810, D3ZPL2
  Homologues of IGKV2D-30 = any of A0A0G2JY98, A0A0G2K9Z5, A0A8I5Y9R1, A0A8I5ZTK7, ENSRNOG00000070192, ENSRNOG00000068499, ENSRNOG00000067679, A0A8I6AJ98, IGKV2D-30, ENSRNOG00000065564 homologue D3ZE08, IGKV2D-30 homologue F1LYF1, ENSRNOG00000066431 homologue M0RDZ5
  Homologues of IGKC = any of Iglc1(1-107), Igll1(1-107)
  Immunoglobulin Lambda Light Chain = complex of Ig Lambda Light Chain V Region, Homologues of IGLC1
  Ig Lambda Light Chain V Region = any of Homologues of Ig lambda chain V-IV region Bau, A0A8I6G5H1, A0A8I6A9W1
  Homologues of Ig lambda chain V-IV region Bau = any of AABR07034736.1 homologue A0A0G2JZS9, A0A8I5ZWR1, A0A8I6AAX0, A0A8I6B265, A0A8I6G5H1
  Homologues of IGLC1 = any of IGLC1, Igll1(1-106)
  Antigen:IgG:C1Q:2xActivated C1R:2xActivated C1S = complex of Antigen:IgG:C1Q:2x Activated C1R:2x Activated C1S, 4 Serping1
References, PMID: 5477337, 4178758, 475762, 11532278, 110880, 6314572, 760802, 4703226, 761607
Follows, from another pathway: Activation of C1s (in Classical antibody-mediated complement activation)
Leads to: step 15

Step 15. C1-Inh binds and inactivates C1r, C1s
Reaction: Antigen:IgG:C1Q:2xActivated C1R:2xActivated C1S [plasma membrane] => Antigen:IgG:C1Q:2xActivated C1R:SERPING1:2xActivated C1S:SERPING1 [extracellular region]
Where:
  Antigen:IgG:C1Q:2xActivated C1R:SERPING1:2xActivated C1S:SERPING1 = complex of 2x Activated C1R:SERPING1:2x Activated C1S:SERPING1, C1Q, Antigen:IgG
  2x Activated C1R:SERPING1:2x Activated C1S:SERPING1 = complex of 2 Activated C1S:SERPING1, 2 Activated C1R:SERPING1
  Activated C1S:SERPING1 = complex of Serping1, Activated C1S
  Activated C1R:SERPING1 = complex of Activated C1R, Serping1
References, PMID: 5477337, 4178758, 475762, 11532278, 110880, 6314572, 760802, 4703226, 761607
Leads to: step 16

Step 16. Antigen:IgG:C1Q:2xActivated C1R:SERPING1:2xActivated C1S:SERPING1 dissociates
Reaction: Antigen:IgG:C1Q:2xActivated C1R:SERPING1:2xActivated C1S:SERPING1 [extracellular region] => 2 Activated C1S:SERPING1 [extracellular region] + C1Q [extracellular region] + Antigen:IgG [plasma membrane] + 2 Activated C1R:SERPING1 [extracellular region]
References, PMID: 475762, 110880, 6314572, 760802

Step 17. CR2 binds C3d, C3dg, iC3b
Reaction: C3d, C3dg, iC3b + CR2 => CR2:C3d,C3dg,iC3b
Location: plasma membrane
Where:
  C3d, C3dg, iC3b = any of C3(955-1303), iC3b
  CR2:C3d,C3dg,iC3b = complex of C3d, C3dg, iC3b, CR2
References, PMID: 25290199, 9378965, 8553069, 9605124, 6230668, 7690834, 11418645

Step 18. CR2:C3d,C3dg,iC3b binds CD19:CD81
Reaction: CD19:CD81 + CR2:C3d,C3dg,iC3b => CR2:C3d,C3dg,iC3b:CD19:CD81
Location: plasma membrane
Where:
  CD19:CD81 = complex of CD81, CD19
  CR2:C3d,C3dg,iC3b:CD19:CD81 = complex of CD19:CD81, CR2:C3d,C3dg,iC3b
References, PMID: 7690834

Step 19. Hydrolysis of internal thioester in C4b
Reaction: C4b + H2O => C4b with hydrolysed thioester
Location: extracellular region
Where:
  C4b with hydrolysed thioester = any of deamidated-Q1013-C4B-derived C4b, deamidated-Q1013-C4A-derived C4b
  deamidated-Q1013-C4B-derived C4b = complex of C4A(1454-1744), C4A(20-675), dNQ-C4A(757-1446)
References, PMID: 8495193

Step 20. CD46 binds C4b
Reaction: Cell surface:C4b + CD46 => CD46:Cell surface:C4b
Location: plasma membrane
References, PMID: 12055245, 1910685, 2481448

Step 21. Thrombin, ELANE cleave C5
Reaction: C5 => C5bT + C5(678-964)
Location: extracellular region
Enzyme or catalyst: Activated thrombin, (ELANE), serine-type endopeptidase activity (EC 3.4.21.-)
Where:
  C5 = complex of C5(19-673), C5(678-1676)
  C5bT = complex of C5(965-1676), C5(19-673)
  Activated thrombin, (ELANE) = any of activated thrombin (factor IIa), ELANE
  activated thrombin (factor IIa) = complex of F2(364-622), F2(315-363), 6 Ca2+
References, PMID: 22802338, 26489954, 20870944, 10776801

Step 22. C5AR2 binds anaphylatoxins and thier desArginated derivatives
Reaction: C5AR2 ligands [extracellular region] + C5AR2 [plasma membrane] => C5AR2:C5AR2 ligands [plasma membrane]
Where:
  C5AR2 ligands = any of C5(678-751), C3(672-748)
  C5AR2:C5AR2 ligands = complex of C5AR2 ligands, C5AR2
References, PMID: 11773063, 19641221, 17068344, 12540846

Step 23. Clusterin binds C5b-C7, C8, C9
Reaction: C9(22-559) + CLU => CLU:C5b:C6:C7, C8, C9
Location: extracellular region
Where:
  CLU = complex of CLU(228-449), CLU(23-227)
  CLU:C5b:C6:C7, C8, C9 = complex of C9(22-559), CLU
References, PMID: 1660393, 8345200, 2601725, 2780565, 2489042

Step 24. C3a receptor binds anaphylatoxin C3a
Reaction: C3(672-748) [extracellular region] + C3AR1 [plasma membrane] => C3AR1:C3a [plasma membrane]
Where:
  C3AR1:C3a = complex of C3(672-748), C3AR1
References, PMID: 8702752, 19601884, 19477527
Follows, from another pathway: Cleavage of C3 by C3 convertases (in Activation of C3 and C5)

Step 25. C5a receptor binds C5a anaphylatoxin
Reaction: C5AR1 [plasma membrane] + C5(678-751) [extracellular region] => C5AR1:C5a [plasma membrane]
Where:
  C5AR1:C5a = complex of C5AR1, C5(678-751)
References, PMID: 1847994, 690134
Follows, from another pathway: Activation of C5 (in Activation of C3 and C5)

Step 26. CFHR dimers bind C3b
Reaction: Cell surface:C3b [plasma membrane] + CFHR dimers [extracellular region] => Cell surface:C3b:CFHR dimers [plasma membrane]
Where:
  CFHR dimers = any of CFHR1 dimer, CFHR2 dimer, CFHR4 dimer, CFHR3 dimer
  CFHR1 dimer = complex of 2 A0A8I6A1C5(19-330)
  CFHR2 dimer = complex of 2 Homologues of CFHR2
  Homologues of CFHR2 = any of A0A8I6A1C5(19-270), Cfhr1(19-270)
  CFHR4 dimer = complex of 2 Homologues of CFHR4
  Homologues of CFHR4 = any of A0A8I6A1C5(20-578), Cfhr1(20-578)
  CFHR3 dimer = complex of 2 Homologues of CFHR3
  Cell surface:C3b:CFHR dimers = complex of Cell surface:C3b, CFHR dimers
References, PMID: 23487775, 20843825, 10622723, 24260121, 23728178

Step 27. CPN, CPB2 cleave C3a, C5a
Reaction: C3a, C5a => C3a-desArg, C5a-desArg
Location: extracellular region
Enzyme or catalyst: CPN, CBP2, metallocarboxypeptidase activity (EC 3.4.17.-)
Where:
  C3a, C5a = any of C3(672-748), C5(678-751)
  C3a-desArg, C5a-desArg = any of C3(672-747), C5(678-750)
  CPN, CBP2 = any of CPB2, CPN
  CPN = complex of 2 CPN1, 2 CPN2
References, PMID: 12670702, 17157876, 11939578, 4098172, 6750606, 15617514

Step 28. C5a binds C5a inhibitor
Reaction: IFX-1 (11346) + C5(678-751) => C5a:vilobelimab
Location: extracellular region
Where:
  C5a:vilobelimab = complex of IFX-1 (11346), C5(678-751)
References, PMID: 33606748, 32726800, 36087611, 35029045, 37332066, 31440250, 22960554, 38943192, 15771587, 40250846, 34806021, 38406130, 1847994, 25433014
Follows, from another pathway: Activation of C5 (in Activation of C3 and C5)

Step 29. CD55 (DAF) binds C3bBb, C4bC2a
Reaction: 2 CD55 + Cell surface:C4b:C2a => CD55:C4bC2a
Location: plasma membrane
Where:
  CD55:C4bC2a = complex of CD55, Cell surface:C4b:C2a
References, PMID: 11694537, 2420889, 17182573
Follows, from another pathway: Formation of Classical C3 convertase (C4b:C2a complex) (in Initial triggering of complement)

Step 30. C5AR1 binds C5AR1 antagonist
Reaction: C5AR1 [plasma membrane] + C5AR1 antagonists [extracellular region] => C5AR1:C5AR1 antagonist [plasma membrane]
Where:
  C5AR1 antagonists = any of CCX168, avdoralimab (11345)
  CCX168 = avacopan [Guide to Pharmacology:9450]
  C5AR1:C5AR1 antagonist = complex of C5AR1, C5AR1 antagonists
References, PMID: 37069984, 39310808, 34826105, 36806352, 33606748, 39147742, 32726800, 37596445, 37952515, 31440250, 22960554, 27768695, 34984461, 15771587, 35570990, 32682759, 38406130, 33596356, 1847994

Members (138): 11345, 11346, A0A0G2JY98, A0A0G2JZS9, A0A0G2K980, A0A0G2K9Z5, A0A8I5Y4D3, A0A8I5Y662, A0A8I5Y735, A0A8I5Y7P7, A0A8I5Y817, A0A8I5Y846, A0A8I5Y9R1, A0A8I5Y9S1, A0A8I5YB87, A0A8I5ZMM5, A0A8I5ZN60, A0A8I5ZNF0, A0A8I5ZQ09, A0A8I5ZTK7, A0A8I5ZWR1, A0A8I6A1C5, A0A8I6A2E5, A0A8I6A583, A0A8I6A6C3, A0A8I6A6W7, A0A8I6A8M8, A0A8I6A938, A0A8I6A9W1, A0A8I6AA60, A0A8I6AAX0, A0A8I6ACJ3, A0A8I6AD89, A0A8I6ADW6, A0A8I6AEB7, A0A8I6AEV5, A0A8I6AFL1, A0A8I6AH36, A0A8I6AHX0, A0A8I6AHX6, A0A8I6AI27, A0A8I6AI41, A0A8I6AIU4, A0A8I6AJ98, A0A8I6AJF8, A0A8I6AJQ0, A0A8I6AKH5, A0A8I6AKK2, A0A8I6ALW9, A0A8I6AM09, A0A8I6ANN1, A0A8I6ANR9, A0A8I6AP25, A0A8I6AUX9, A0A8I6B265, A0A8I6G2R9, A0A8I6G5H1, A0A8I6G8Z3, A0A8I6GB19, A0A8I6GB78, A0A8I6GB90, A0A8I6GC23, A0A8I6GE36, A0A8I6GHG7, A0A8I6GIW0, AABR07065781.1, AABR07065812.2, AABR07065813.1, C1qa, C1qb, C1qc, C1r, C1s, C3, C3ar1, C4a, C4b, C5, C5ar1, C5ar2, C9, Cd19, Cd46, Cd55, Cd81, Cfb, Cfh, Cfhr1, Cfi, Clu, Cpb2, Cpn1, Cpn2, Cr1l, Cr2, D3ZC54, D3ZCD6, D3ZE08, D3ZMY4, D3ZPL2, D3ZWD9, ENSRNOG00000062685, ENSRNOG00000062820, ENSRNOG00000063341, ENSRNOG00000064041, ENSRNOG00000064085, ENSRNOG00000065690, ENSRNOG00000066926, ENSRNOG00000067643, ENSRNOG00000067679, ENSRNOG00000068499, ENSRNOG00000069940, ENSRNOG00000070159, ENSRNOG00000070192, ENSRNOG00000070415, ENSRNOG00000070810, Elane, F1LYF1, F1LYM5, F1LYU3, F2, Ighl12, Ighl4, Ighv-ps3, Igkvl13, Iglc1, Igll1, LOC108349283, LOC120093169, M0R692, M0R7Q2, M0RBD5, M0RCL7, M0RDZ5, M0RE02, P20759, P20762, Serping1